# CBX1
Organism: Homo sapiens
Modification: phosphorylation
Evidence: text mining, prediction, high-throughput screens or automatic expansion of pathway diagrams; not curated as such by hand; the effect may be indirect
Protein name: Chromobox protein homolog 1

Proteins and sites reported downstream:
- GJA1: Ser368 [REACH; PMID 29587860]